A KEGG organism pathway
Organism: Shewanella benthica (Prokaryotes > Bacteria > other Gammaproteobacteria > Shewanella)
Genes are placed on KEGG's reference pathway by orthology. The organism may not use every step.

Reactions
Palmitoyl-CoA => Hexadecanoic acid. Palmitoyl-CoA + H2O <=> CoA + Hexadecanoic acid (R01274, EC 3.1.2.2, 3.1.2.20, 3.1.2.-). Catalysed by acyl-CoA thioesterase I: tesA (SHEWBE_3394); acyl-CoA thioesterase II: tesB (SHEWBE_1993).
Stearoyl-CoA => Oleoyl-CoA. Stearoyl-CoA + 2 Ferrocytochrome b5 + Oxygen + 2 H+ <=> Oleoyl-CoA + 2 Ferricytochrome b5 + 2 H2O (R02222, EC 1.14.19.1). Catalysed by stearoyl-CoA desaturase (Delta-9 desaturase): SHEWBE_0358.
Palmitoyl-CoA => Palmitoleoyl-CoA. Palmitoyl-CoA + 2 Ferrocytochrome b5 + Oxygen + 2 H+ <=> Palmitoleoyl-CoA + 2 Ferricytochrome b5 + 2 H2O (R12173, EC 1.14.19.1). Catalysed by stearoyl-CoA desaturase (Delta-9 desaturase): SHEWBE_0358.

This pathway is Biosynthesis of unsaturated fatty acids - Shewanella benthica.
KEGG pathway sbk01040
Class: Metabolism > Lipid metabolism
